Pathway: C5-Branched dibasic acid metabolism - Gemella sanguinis
KEGG pathway gsa00660
Organism: Gemella sanguinis (Prokaryotes > Bacteria > Bacilli > Gemella)
Genes are placed on KEGG's reference pathway by orthology. The organism may not use every step.
Only part of this genome's gene assignments is listed here.
Class: Metabolism > Carbohydrate metabolism

[Reactions]
  (S)-2-Acetolactate => (R)-Acetoin. (S)-2-Acetolactate <=> (R)-Acetoin + CO2 (R02948, EC 4.1.1.5). Catalysed by acetolactate decarboxylase: budA (FOC50_05855).
